Gut microbiome atlas model msp_0962: Inositol phosphate metabolism
Organism: unclassified Anaerotruncus (metagenomic species pangenome msp_0962)
3 reactions.
The model file names no subsystems; reactions are grouped by the subsystem or pathway that their identifiers have in BiGG, VMH, KEGG or MetaCyc, so a group may be only a fragment of its pathway.

1. myo-Inositol 1-phosphate phosphahydrolase (rxn00881), EC 3.1.3.25
   H2O + Inositol 1-phosphate → Phosphate + H+ + L-Inositol  (cytosol)

2. myo-Inositol 4-phosphate phosphahydrolase (rxn00882), EC 3.1.3.25
   H2O + Inositol 4-phosphate → Phosphate + H+ + L-Inositol  (cytosol)

3. 2,4,6/3,5-Pentahydroxycyclohexanone hydro-lyase (rxn02007), EC 4.2.1.44
   2-Inosose → H2O + DKDI  (cytosol)